Organism: Thermosulfurimonas marina. Proteins placed by automatic annotation (unreviewed entries).

Member: glycerol-3-phosphate dehydrogenase [NAD(P)(+)] (EC 1.1.1.94); glycerol-3-phosphate dehydrogenase (NAD(+)) (EC 1.1.1.8). Genes: gpsA (FVE67_00810, A0A6H1WQI2)
  sn-glycerol 3-phosphate + NAD(+) = dihydroxyacetone phosphate + NADH + H(+) [RHEA:11092]
  sn-glycerol 3-phosphate + NADP(+) = dihydroxyacetone phosphate + NADPH + H(+) [RHEA:11096]

Pathway: glycerophospholipid metabolism (membrane lipid metabolism) in Thermosulfurimonas marina.
